2666100.4 (emmamglass/Bacterial_Pathogens_GENRE_Database): Methane metabolism
Organism: Neisseria brasiliensis
10 reactions and 9 genes.
The model file names no subsystems; reactions are grouped by the subsystem or pathway that their identifiers have in BiGG, VMH, KEGG or MetaCyc, so a group may be only a fragment of its pathway.
Gene identifiers with a prefix, such as nbl:GJV52_03140, appear to be sequence matches in KEGG and can belong to other species.

- Glyceraldehyde3-phosphate + Glycerone-phosphate <=> D-fructose-1,6-bisphosphate in the cytosol. Fructose-Bisphosphate Aldolase, Putative (EC 4.1.2.13), encoded by nbl:GJV52_03140.
- H2O + D-fructose-1,6-bisphosphate <=> Phosphate + D-fructose-6-phosphate in the cytosol. Fructose-1,6-Bisphosphatase, Putative / D-Fructose-1,6-Bisphosphate 1-Phosphohydrolase, Putative / Fbpase, Putative (EC 3.1.3.11), encoded by nbl:GJV52_09950.
- Formylmethanofuran + H2O + A <=> Methanofuran + CO2 + AH2 in the cytosol. Formylmethanofuran:(acceptor) oxidoreductase (EC 1.2.99.5), encoded by mhaz:BHR79_08810 or has:Halsa_2209.
- H2O + Formylmethanofuran <=> Formate + Methanofuran in the cytosol. rxn07849 (EC 1.2.99.5), encoded by mhaz:BHR79_08810 or has:Halsa_2209.
- S-Formylglutathione + H2O <=> GSH + Formate + H+ in the cytosol. S-FORMYLGLUTATHIONE-HYDROLASE-RXN (EC 3.1.2.12), encoded by nbl:GJV52_11525.
- NADP + Formate => NADPH + CO2 in the cytosol. Formate dehydrogenase (NADP+) (EC 1.17.1.10, 1.2.1.43), encoded by geb:GM18_3695.
- H4MPT + L-Serine <=> 5,10-Methylenetetrahydromethanopterin + H2O + Glycine in the cytosol. 5,10-methylenetetrahydromethanopterin:glycine hydroxymethyltransferase (EC 2.1.2.-, 2.1.2.1), encoded by nbl:GJV52_11810.
- S-(Hydroxymethyl)glutathione + NAD <=> NADH + H+ + S-Formylglutathione in the cytosol. RXN-2962 (EC 1.-.-.-, 1.1.1.284), encoded by naq:D0T90_00265.
- 10-[(2S,3S,4R)-5-{[(1S)-1-carboxylatoethyl phosphonato]oxy}-2,3,4-trihydroxypentyl]-8-hydroxy- 2,4-dioxo-2H,3H,4H,10H-pyrimido[4,5-b]quinolin-3-ide + L-Glutamate + GTP => Coenzyme F420-1 + Phosphate + GDP + H+ in the cytosol. L-glutamate:coenzyme F420-0 ligase (GDP-forming) (EC 6.3.2.31), encoded by gbr:Gbro_3303.
- Coenzyme F420-1 + L-Glutamate + GTP => Coenzyme F420 + Phosphate + GDP + H+ in the cytosol. L-glutamate:coenzyme F420-1 ligase (GDP-forming) (EC 6.3.2.34), encoded by gbr:Gbro_3303.